IMP biosynthesis via de novo pathway in Staphylococcus pragensis

Class: Purine metabolism. Proteins placed by automatic annotation (unreviewed entries).

Sub-pathway: IMP from 5-formamido-1-(5-phospho-D-ribosyl)imidazole-4-carboxamide
Step 1 of 1: IMP cyclohydrolase (EC 3.5.4.10); phosphoribosylaminoimidazolecarboxamide formyltransferase (EC 2.1.2.3). Genes: purH (E2558_02225, A0A4Z1BE15)
  IMP + H2O = 5-formamido-1-(5-phospho-D-ribosyl)imidazole-4-carboxamide [RHEA:18445]
  (6R)-10-formyltetrahydrofolate + 5-amino-1-(5-phospho-beta-D-ribosyl)imidazole-4-carboxamide = 5-formamido-1-(5-phospho-D-ribosyl)imidazole-4-carboxamide + (6S)-5,6,7,8-tetrahydrofolate [RHEA:22192]

Sub-pathway: N(1)-(5-phospho-D-ribosyl)glycinamide from 5-phospho-alpha-D-ribose 1-diphosphate
Step 1 of 2: amidophosphoribosyltransferase (EC 2.4.2.14). Genes: purF (E2558_02210, A0A4Z1C0K0)
  5-phospho-beta-D-ribosylamine + L-glutamate + diphosphate = 5-phospho-alpha-D-ribose 1-diphosphate + L-glutamine + H2O [RHEA:14905]
Step 2 of 2: phosphoribosylamine--glycine ligase (EC 6.3.4.13). Genes: purD (E2558_02230, A0A4Z1BUB7)
  5-phospho-beta-D-ribosylamine + glycine + ATP = N(1)-(5-phospho-beta-D-ribosyl)glycinamide + ADP + phosphate + H(+) [RHEA:17453]

Sub-pathway: N(2)-formyl-N(1)-(5-phospho-D-ribosyl)glycinamide from N(1)-(5-phospho-D-ribosyl)glycinamide (10-formyl THF route)
Step 1 of 1: phosphoribosylglycinamide formyltransferase 1 (EC 2.1.2.2). Genes: purN (E2558_02220, A0A4Z1BLQ9)
  N(1)-(5-phospho-beta-D-ribosyl)glycinamide + (6R)-10-formyltetrahydrofolate = N(2)-formyl-N(1)-(5-phospho-beta-D-ribosyl)glycinamide + (6S)-5,6,7,8-tetrahydrofolate + H(+) [RHEA:15053]

Sub-pathway: 5-amino-1-(5-phospho-D-ribosyl)imidazole from N(2)-formyl-N(1)-(5-phospho-D-ribosyl)glycinamide
Step 1 of 2: phosphoribosylformylglycinamidine synthase (EC 6.3.5.3). Genes: purL (E2558_02205, A0A4Z1BH63), purS (E2558_02195, A0A4Z1BY67)
  N(2)-formyl-N(1)-(5-phospho-beta-D-ribosyl)glycinamide + L-glutamine + ATP + H2O = 2-formamido-N(1)-(5-O-phospho-beta-D-ribosyl)acetamidine + L-glutamate + ADP + phosphate + H(+) [RHEA:17129]
Step 1 of 2: phosphoribosylformylglycinamidine synthase (EC 6.3.5.3); glutaminase (EC 3.5.1.2). Genes: purQ (E2558_02200, A0A4Z1B476)
  N(2)-formyl-N(1)-(5-phospho-beta-D-ribosyl)glycinamide + L-glutamine + ATP + H2O = 2-formamido-N(1)-(5-O-phospho-beta-D-ribosyl)acetamidine + L-glutamate + ADP + phosphate + H(+) [RHEA:17129]
  L-glutamine + H2O = L-glutamate + NH4(+) [RHEA:15889]
Step 2 of 2: phosphoribosylformylglycinamidine cyclo-ligase (EC 6.3.3.1). Genes: purM (E2558_02215, A0A4Z1BA82)
  2-formamido-N(1)-(5-O-phospho-beta-D-ribosyl)acetamidine + ATP = 5-amino-1-(5-phospho-beta-D-ribosyl)imidazole + ADP + phosphate + H(+) [RHEA:23032]

Sub-pathway: 5-amino-1-(5-phospho-D-ribosyl)imidazole-4-carboxylate from 5-amino-1-(5-phospho-D-ribosyl)imidazole (N5-CAIR route)
Step 1 of 2: 5-(carboxyamino)imidazole ribonucleotide synthase (EC 6.3.4.18). Genes: purK (E2558_02185, A0A4Z1BRL3)
  5-amino-1-(5-phospho-beta-D-ribosyl)imidazole + hydrogencarbonate + ATP = 5-carboxyamino-1-(5-phospho-D-ribosyl)imidazole + ADP + phosphate + 2 H(+) [RHEA:19317]
Step 2 of 2: 5-(carboxyamino)imidazole ribonucleotide mutase (EC 5.4.99.18). Genes: purE (E2558_02180, A0A4Z1BUA6)
  5-carboxyamino-1-(5-phospho-D-ribosyl)imidazole + H(+) = 5-amino-1-(5-phospho-D-ribosyl)imidazole-4-carboxylate [RHEA:13193]

Sub-pathway: 5-amino-1-(5-phospho-D-ribosyl)imidazole-4-carboxamide from 5-amino-1-(5-phospho-D-ribosyl)imidazole-4-carboxylate
Step 1 of 2: phosphoribosylaminoimidazolesuccinocarboxamide synthase (EC 6.3.2.6). Genes: purC (E2558_02190, A0A4Z1C851)
  5-amino-1-(5-phospho-D-ribosyl)imidazole-4-carboxylate + L-aspartate + ATP = (2S)-2-[5-amino-1-(5-phospho-beta-D-ribosyl)imidazole-4-carboxamido]succinate + ADP + phosphate + 2 H(+) [RHEA:22628]
Step 2 of 2: adenylosuccinate lyase (EC 4.3.2.2). Genes: purB (E2558_08935, A0A4Z1BRW7)
  (2S)-2-[5-amino-1-(5-phospho-beta-D-ribosyl)imidazole-4-carboxamido]succinate = 5-amino-1-(5-phospho-beta-D-ribosyl)imidazole-4-carboxamide + fumarate [RHEA:23920]
  N(6)-(1,2-dicarboxyethyl)-AMP = fumarate + AMP [RHEA:16853]
